Organism: Lactuca sativa
Source: MapMan bin assignment (PLAZA 5.0)

Genes assigned to this bin (2):
- Lsat_1_v5_gn_6_111081
- Lsat_1_v5_gn_8_85320

MapMan bin: Protein homeostasis > protein quality control > plastidial Hsp70 chaperone system > nucleotide exchange factor (CGE)
Identifier: 19.1.4.3
Parent bin: Protein homeostasis > protein quality control > plastidial Hsp70 chaperone system
